Pathway: Cobalamin transport and metabolism - Corynebacterium durum
KEGG pathway cdur04980
Organism: Corynebacterium durum (Prokaryotes > Bacteria > Actinomycetota > Corynebacterium)
Projected from a reference pathway through KEGG orthologs, so not all of it need apply to this organism.
Class: Organismal Systems > Digestive system

## Interactions and regulation (reference wiring, genes placed by orthology)
Key: -> activation, -| inhibition, => induced expression, =| repressed expression, --- binding, -+- dissociation, ..> indirect effect, -/- lost interaction, ... state change.
CDUR_11090 [MMAB] -> Cob(II)alamin (binding/association)
Cobamide coenzyme -> mutA/mutB
Cobamide coenzyme --- CDUR_06530 [MMAA]
CDUR_06530 [MMAA] --- mutA/mutB

## Genes
metH (CDUR_06605): Methionine synthase [K00548; EC 2.1.1.13]
CDUR_11090: Cob(I)yrinic acid a,c-diamide adenosyltransferase [K00798; EC 2.5.1.17]
mutA (CDUR_06520): Methylmalonyl-CoA mutase small subunit [K01847; EC 5.4.99.2]
mutB (CDUR_06525): Methylmalonyl-CoA mutase large subunit [K01847; EC 5.4.99.2]
CDUR_06530: GTPase [K07588; EC 3.6.5.-]
